Protein export - Amycolatopsis rhizosphaerihabitans
KEGG pathway arhi03060
Organism: Amycolatopsis rhizosphaerihabitans (Prokaryotes > Bacteria > Actinomycetota > Amycolatopsis)
Projected from a reference pathway through KEGG orthologs, so not all of it need apply to this organism.
Only part of this genome's gene assignments is listed here.
Class: Genetic Information Processing > Folding, sorting and degradation

The protein export is the active transport of proteins from the cytoplasm to the exterior of the cell, or to the periplasmic compartment in Gram-negative bacteria. The sec dependent pathway is the general protein export system that transports newly synthesized proteins into or across the cell membrane. The translocation channel is formed from a conserved trimeric membrane protein complex, called the Sec61/SecY complex. The twin-arginine translocation (Tat) pathway is another protein transport system that transports folded proteins in bacteria, archaea, and chloroplasts. Many Tat systems comprise three functionally different membrane proteins, TatA, TatB, and TatC, but TatA and TatE seem to have overlapping functions, with TatA having by far the more important role.

## Genes
- secG (AB5I40_12930): preprotein translocase subunit SecG [K03075]
- secY (AB5I40_23070): preprotein translocase subunit SecY [K03076]
- ftsY (AB5I40_17045): fused signal recognition particle receptor [K03110]
- yidC (AB5I40_26760): YidC/Oxa1 family membrane protein insertase [K03217]
